spinocerebellar ataxia 45
Mus musculus, Rat Genome Database disease ontology annotations

An autosomal dominant cerebellar ataxia that has material basis in heterozygous mutation in the FAT2 gene on chromosome 5q33.

Identifier: DOID:0080287
Synonyms: FAT2-RELATED CONDITION; SCA45; spinocerebellar ataxia type 45
Parent terms: is a autosomal dominant cerebellar ataxia
Evidence codes: ISO sequence orthology

Genes annotated directly (2):
- Fat2 (FAT atypical cadherin 2): ISO from OMIM; ISO from ClinVar PMID:25741868
- Cdh1 (cadherin 1): ISO from ClinVar PMID:25741868
